Organism: Durio zibethinus
Source: MapMan bin assignment (PLAZA 5.0)

Subunit alpha (4):
Duzib150G0629, Duzib168G1066, Duzib187G0818, Duzib192G0923

Subunit beta (3):
Duzib147G0263, Duzib187G0484, Duzib264G1042

MapMan bin: Cellular respiration > oxidative phosphorylation > cytochrome c reductase complex > peptidase component MPP heterodimer
Identifier: 2.4.3.3
Parent bin: Cellular respiration > oxidative phosphorylation > cytochrome c reductase complex
Child terms with annotated genes: Cellular respiration > oxidative phosphorylation > cytochrome c reductase complex > peptidase component MPP heterodimer > subunit alpha (4); Cellular respiration > oxidative phosphorylation > cytochrome c reductase complex > peptidase component MPP heterodimer > subunit beta (3)
